Organism: Flavobacterium rivuli WB 3.3-2 = DSM 21788. Proteins placed by automatic annotation (unreviewed entries).

Sub-pathway: phosphatidylethanolamine from CDP-diacylglycerol
Step 2 of 2: phosphatidylserine decarboxylase (EC 4.1.1.65). Genes: psd (Q765_10210, A0A0A2M2V7)
  a 1,2-diacyl-sn-glycero-3-phospho-L-serine + H(+) = a 1,2-diacyl-sn-glycero-3-phosphoethanolamine + CO2 [RHEA:20828]

Pathway: phosphatidylethanolamine biosynthesis (phospholipid metabolism) in Flavobacterium rivuli WB 3.3-2 = DSM 21788.
